Organism: Chondrus crispus
Source: MapMan bin assignment (Mercator4 X4, Ensembl Plants 39)

Genes assigned to this bin (2):
- CHC_T00008323001
- CHC_T00009460001

MapMan bin: Photosynthesis > photorespiration > serine hydroxymethyltransferase
Identifier: 1.3.5
Parent bin: Photosynthesis > photorespiration
